# Selenocompound metabolism - Thiorhodovibrio litoralis
KEGG pathway tlr00450
Organism: Thiorhodovibrio litoralis (Prokaryotes > Bacteria > other Gammaproteobacteria > Thiorhodovibrio)
Derived from the reference map by orthology, which does not show that the pathway is active here.
Class: Metabolism > Metabolism of other amino acids

[Reactions]
* Selenate => Adenylyl selenate. ATP + Selenate <=> Diphosphate + Adenylyl selenate (R04929, EC 2.7.7.4). Catalysed by sulfate adenylyltransferase: sat (Thiosp_01611).
* Selenohomocysteine => L-Selenomethionine. Selenohomocysteine + 5-Methyltetrahydropteroyltri-L-glutamate <=> L-Selenomethionine + Tetrahydropteroyltri-L-glutamate (R09365, EC 2.1.1.13). Catalysed by 5-methyltetrahydrofolate--homocysteine methyltransferase: metH (Thiosp_00638).
* L-Selenomethionine => Selenomethionyl-tRNA(Met). ATP + L-Selenomethionine + tRNA(Met) <=> AMP + Diphosphate + Selenomethionyl-tRNA(Met) (R04773, EC 6.1.1.10). Catalysed by methionyl-tRNA synthetase: metG (Thiosp_00249).
* Selenite => Hydrogen selenide. Hydrogen selenide + 3 NADP+ + 3 H2O <=> Selenite + 3 NADPH + 5 H+ (R03596, EC 1.8.1.9). Catalysed by thioredoxin reductase (NADPH): trxB (Thiosp_03386).
* Methylselenic acid => Methaneselenol. 2 NADPH + 2 H+ + Methylselenic acid <=> 2 NADP+ + 2 H2O + Methaneselenol (R09372, EC 1.8.1.9). Catalysed by thioredoxin reductase (NADPH): trxB.
